Hypericibacter-adhaerens (paromita98/RECONSTRUCTION-OF-GENOME-SCALE-METABOLIC-MODEL): THIAZOLE-SYN-GS1
Organism: Hypericibacter adhaerens
3 reactions and 4 genes.

reaction | equation | compartment | EC | gene rule | PMID
rxn03909_c0: 1-Deoxy-D-xylulose-5-phosphate pyruvate-lyase (carboxylating) | H+ + Pyruvate + Glyceraldehyde3-phosphate -> CO2 + 1-deoxy-D-xylulose5-phosphate | cytosol | 2.2.1.7, 4.1.3.37 | NZ_CP042582_1_4208982_4207078 | -
rxn25837_c0: RXN-9787 | L-Cysteine + a [ThiI sulfur-carrier protein]-L-cysteine -> L-Alanine + a ThiI persulfide | cytosol | 2.8.1.7 | NZ_CP042582_1_1643073_1644155 or NZ_CP042582_1_1644297_1645502 or NZ_CP042582_1_2801370_2802566 | -
rxn25838_c0: RXN-9788 | 2 Reducedferredoxin + a ThiI persulfide + Adenylated-ThiS-Proteins -> AMP + 2 Oxidizedferredoxin + a [ThiI sulfur-carrier protein]-L-cysteine + C-terminal Gly-NH-CH(2)-C(O)SH residue | cytosol | 2.8.1.7 | NZ_CP042582_1_1643073_1644155 or NZ_CP042582_1_1644297_1645502 or NZ_CP042582_1_2801370_2802566 | -